# Glyoxylate and dicarboxylate metabolism - Serratia grimesii
KEGG pathway sgri00630
Organism: Serratia grimesii (Prokaryotes > Bacteria > Enterobacteria > Serratia)
Genes are placed on KEGG's reference pathway by orthology. The organism may not use every step.
Only part of this genome's gene assignments is listed here.
Class: Metabolism > Carbohydrate metabolism

## Glyoxylate cycle (module M00012, complete in this genome)
1. Acetyl-CoA + Oxaloacetate <=> Citrate. Citrate + CoA <=> Acetyl-CoA + H2O + Oxaloacetate (R00351, EC 2.3.3.1). Catalysed by citrate synthase: gltA_1 (SGBXF1_01195).
2. Citrate <=> cis-Aconitate. Citrate <=> cis-Aconitate + H2O (R01325, EC 4.2.1.3). Catalysed by aconitate hydratase 2 / 2-methylisocitrate dehydratase: acnB (SGBXF1_04105); aconitate hydratase A / 2-methylisocitrate dehydratase: acnA (SGBXF1_02704).
3. cis-Aconitate <=> Isocitrate. Isocitrate <=> cis-Aconitate + H2O (R01900, EC 4.2.1.3). Catalysed by aconitate hydratase 2 / 2-methylisocitrate dehydratase: acnB; aconitate hydratase A / 2-methylisocitrate dehydratase: acnA.
4. Isocitrate => Glyoxylate. Isocitrate <=> Succinate + Glyoxylate (R00479, EC 4.1.3.1). Catalysed by isocitrate/methylisocitrate lyase: aceA (SGBXF1_04443).
5. Acetyl-CoA + Glyoxylate <=> (S)-Malate. (S)-Malate + CoA <=> Acetyl-CoA + H2O + Glyoxylate (R00472, EC 2.3.3.9). Catalysed by malate synthase: aceB (SGBXF1_04444).
6. (S)-Malate <=> Oxaloacetate. (S)-Malate + NAD+ <=> Oxaloacetate + NADH + H+ (R00342, EC 1.1.1.37). Catalysed by malate dehydrogenase: mdh (SGBXF1_00411).

## Further reactions
- 2-Phosphoglycolate => Glycolate. 2-Phosphoglycolate + H2O <=> Glycolate + Orthophosphate (R01334, EC 3.1.3.18). Catalysed by phosphoglycolate phosphatase: gph (SGBXF1_04540).
- Hydrogen peroxide => Oxygen. 2 Hydrogen peroxide <=> Oxygen + 2 H2O (R00009, EC 1.11.1.6). Catalysed by catalase: katA (SGBXF1_03342).
- Glycine => L-Serine. 5,10-Methylenetetrahydrofolate + Glycine + H2O <=> Tetrahydrofolate + L-Serine (R00945, EC 2.1.2.1). Catalysed by glycine hydroxymethyltransferase: glyA (SGBXF1_03703).
- Hydroxypyruvate => D-Glycerate. D-Glycerate + NAD+ <=> Hydroxypyruvate + NADH + H+ (R01388, EC 1.1.1.81). Catalysed by glyoxylate/hydroxypyruvate/2-ketogluconate reductase: ghrB_1 (SGBXF1_00062); glyoxylate/hydroxypyruvate reductase: ghrA (SGBXF1_01952).
- Hydroxypyruvate => D-Glycerate. D-Glycerate + NADP+ <=> Hydroxypyruvate + NADPH + H+ (R01392, EC 1.1.1.79, 1.1.1.81). Catalysed by glyoxylate/hydroxypyruvate/2-ketogluconate reductase: ghrB_1; glyoxylate/hydroxypyruvate reductase: ghrA.
- Glycine => Ammonia. Glycine + Tetrahydrofolate + NAD+ <=> 5,10-Methylenetetrahydrofolate + Ammonia + CO2 + NADH + H+ (R01221, EC 1.4.1.27). Catalysed by glycine cleavage system P protein (glycine dehydrogenase): gcvP_1 (SGBXF1_04014), gcvP_2 (SGBXF1_04147); dihydrolipoyl dehydrogenase: lpdA (SGBXF1_04107), lpd (SGBXF1_04683); glycine cleavage system T protein (aminomethyltransferase): gcvT_1 (SGBXF1_04016), gcvT_2 (SGBXF1_04148); glycine cleavage system H protein: gcvH_1 (SGBXF1_04015), gcvH_2 (SGBXF1_04146).
- Formate <=> CO2. Formate + NAD+ <=> H+ + CO2 + NADH (R00519, EC 1.17.1.9). Catalysed by formate dehydrogenase major subunit: fdoG_2 (SGBXF1_00087); formate dehydrogenase iron-sulfur subunit: fdoH (SGBXF1_00088); formate dehydrogenase subunit gamma: fdoI (SGBXF1_00089).
- Glycolate <=> Glyoxylate. Glycolate + NADP+ <=> Glyoxylate + NADPH + H+ (R00465, EC 1.1.1.79). Catalysed by glyoxylate/hydroxypyruvate/2-ketogluconate reductase: ghrB_1; glyoxylate/hydroxypyruvate reductase: ghrA.
- L-Glutamate => L-Glutamine. ATP + L-Glutamate + Ammonia <=> ADP + Orthophosphate + L-Glutamine (R00253, EC 6.3.1.2). Catalysed by glutamine synthetase: glnA (SGBXF1_04774).
- Hydroxypyruvate <=> 2-Hydroxy-3-oxopropanoate (R01394, EC 5.3.1.22). Catalysed by hydroxypyruvate isomerase: ygbM_2 (SGBXF1_02410).
- D-Glycerate => 2-Phospho-D-glycerate. D-Glycerate + ATP <=> 2-Phospho-D-glycerate + ADP (R08572, EC 2.7.1.165). Catalysed by glycerate 2-kinase: garK (SGBXF1_01061).
- Acetate => Acetyl-CoA. ATP + Acetate + CoA <=> AMP + Diphosphate + Acetyl-CoA (R00235, EC 6.2.1.1). Catalysed by acetyl-CoA synthetase: acs (SGBXF1_00328).
- 4-Hydroxy-2-oxoglutarate <=> Pyruvate + Glyoxylate (R00470, EC 4.1.3.42). Catalysed by 2-dehydro-3-deoxyphosphogluconate aldolase / (4S)-4-hydroxy-2-oxoglutarate aldolase: eda_1 (SGBXF1_02815), eda_2 (SGBXF1_04441).
- N-Formylderivatives => Formate. 10-Formyltetrahydrofolate + H2O <=> Formate + Tetrahydrofolate (R00944, EC 3.5.1.10). Catalysed by formyltetrahydrofolate deformylase: purU (SGBXF1_02754).

## Modules complete in this genome
- Glyoxylate cycle (M00012)
- Glycine cleavage system (M00621)
